Organism: Aminipila luticellarii JN-18, genome GCF_004103735.1 (Clostridia); 1 of 14 orthologous groups of one pathway present.

- ArlK, Pre-archaellin peptidase ArlK/FlaK/PibD, includes N-terminal A24 peptidase domain (COG6082): EQM06_RS11245 (WP_018214021.1, 151 aa)
Not found in this genome: ArlA (COG1681), ArlJ (COG1955), ArlH (COG2874), ArlD (COG3351), ArlC (COG3352), ArlF (COG3353), ArlG (COG3354), AbfR1 (COG3355), ArnR (COG4742), ArlX (COG6090), CheF (COG2469), EarA (COG3373), TbsP (COG6084)

Pathway or system: Archaella.
